EMBL GEMs Leptospira wolffii serovar Khorat str Khorat H2: Redox Metabolism
Organism: Leptospira wolffii serovar Khorat str Khorat H2
4 reactions and 4 genes.
The model file names no subsystems; reactions are grouped by the subsystem or pathway that their identifiers have in BiGG, VMH, KEGG or MetaCyc, so a group may be only a fragment of its pathway.

1. Aldehyde dehydrogenase  formaldehyde  NAD, EC 1.2.1.46
   Formaldehyde + H2O + NAD+ => Formate + 2 H+ + NADH  (cytosol)
   Genes: WP_016543784.1 or WP_016544241.1 or WP_016547435.1

2. MYCTR
   NADP+ + 2 Mycothiol (reduced) <=> H+ + NADPH + Mycothiol (oxidized - dimer)  (cytosol)
   Genes: WP_040508127.1

3. MYCTR2
   Oxidized glutathione + 2 Mycothiol (reduced) <=> 2 Reduced glutathione + Mycothiol (oxidized - dimer)  (cytosol)
   Genes: WP_040508127.1

4. NO
   Nitric oxide + Superoxide anion => Nitrate  (cytosol)

Genes: WP_016543784.1, WP_016544241.1, WP_016547435.1, WP_040508127.1